Fatty acid beta-oxidation in Cnuella takakiae

Class: Lipid metabolism. Proteins placed by automatic annotation (unreviewed entries).

Member: 3-hydroxyacyl-CoA dehydrogenase (EC 1.1.1.35). Genes: SAMN05444008_1036 (A0A1M4WEX7)
  a (3S)-3-hydroxyacyl-CoA + NAD(+) = a 3-oxoacyl-CoA + NADH + H(+) [RHEA:22432]
